Arginine and proline metabolism in Borkfalkia ceftriaxoniphila HDS1380
Subsystem of AGORA2 Borkfalkia ceftriaxoniphila HDS1380, a genome-scale metabolic model of Borkfalkia ceftriaxoniphila HDS1380, version 2.01. It holds 12 reactions and 13 genes.

1. 5-deoxyadenosine nuclosidase (5DOAN)
   5-Deoxyadenosine + H2O → 5-deoxyribose + Adenine  (cytosol)

2. acetylornithine transaminase (ACOTA), EC 2.6.1.11
   N(2)-acetyl-L-ornithine + 2-Oxoglutarate ⇌ 2-acetamido-5-oxopentanoate + L-glutamate  (cytosol)
   Genes: Candidatus_Borkfalki_ceftriaxoniphila_HDS1380.RAST.CDS.123

3. ornithine transacetylase (ORNTAC), EC 2.3.1.35
   N(2)-acetyl-L-ornithine + L-glutamate ⇌ N-acetyl-L-glutamate(2-) + Ornithine  (cytosol)
   Genes: Candidatus_Borkfalki_ceftriaxoniphila_HDS1380.RAST.CDS.125

4. acetylglutamate kinase (ACGK), EC 2.7.2.8
   N-acetyl-L-glutamate(2-) + ATP → N-acetyl-L-gamma-glutamyl phosphate(3-) + ADP  (cytosol)
   Genes: Candidatus_Borkfalki_ceftriaxoniphila_HDS1380.RAST.CDS.124

5. Adenosylmethionine Decarboxylase (ADMDC), EC 4.1.1.50
   S-Adenosyl-L-methionine + H+ → S-Adenosylmethioninamine + CO2  (cytosol)
   Genes: Candidatus_Borkfalki_ceftriaxoniphila_HDS1380.RAST.CDS.1059

6. arginine decarboxylase (ARGDC), EC 4.1.1.19
   L-arginine + H+ → agmatinium(2+) + CO2  (cytosol)
   Genes: Candidatus_Borkfalki_ceftriaxoniphila_HDS1380.RAST.CDS.1058 or Candidatus_Borkfalki_ceftriaxoniphila_HDS1380.RAST.CDS.907

7. agmatinase (AGMT), EC 3.5.3.11
   agmatinium(2+) + H2O → Putrescine + Urea  (cytosol)
   Genes: Candidatus_Borkfalki_ceftriaxoniphila_HDS1380.RAST.CDS.1056

8. L-Erythro-4-Hydroxyglutamate:2-Oxoglutarate Aminotransferase (EHGLAT), EC 2.6.1.1
   2-Oxoglutarate + erythro-4-hydroxy-L-glutamate(1-) → 4-hydroxy-2-oxoglutarate(2-) + L-glutamate  (cytosol)
   Genes: Candidatus_Borkfalki_ceftriaxoniphila_HDS1380.RAST.CDS.910 or Candidatus_Borkfalki_ceftriaxoniphila_HDS1380.RAST.CDS.442 or Candidatus_Borkfalki_ceftriaxoniphila_HDS1380.RAST.CDS.1402

9. Glutamate-5-semialdehyde dehydrogenase, reversible (G5SDr), EC 1.2.1.41
   L-Glutamate 5-phosphate + H+ + NADPH ⇌ L-Glutamate 5-semialdehyde + NADP+ + phosphate  (cytosol)
   Genes: Candidatus_Borkfalki_ceftriaxoniphila_HDS1380.RAST.CDS.2269

10. methylthioadenosine nucleosidase (MTAN), EC 3.2.2.16
   5-Methylthioadenosine + H2O → 5-Methylthio-D-ribose + Adenine  (cytosol)
   Genes: Candidatus_Borkfalki_ceftriaxoniphila_HDS1380.RAST.CDS.1941 and Candidatus_Borkfalki_ceftriaxoniphila_HDS1380.RAST.CDS.1941

11. L-ProlineNADP+ 5-oxidoreductase (P5CRyr), EC 1.5.1.2
   NADP+ + L-proline ⇌ 1-Pyrroline-5-carboxylate + 2 H+ + NADPH  (cytosol)
   Genes: Candidatus_Borkfalki_ceftriaxoniphila_HDS1380.RAST.CDS.2361

12. L-ProlineNAD+ 5-Oxidoreductase (PRO1x), EC 1.5.1.2, 1.5.99.8
   NAD+ + L-proline → 1-Pyrroline-5-carboxylate + 2 H+ + NADH  (cytosol)
   Genes: Candidatus_Borkfalki_ceftriaxoniphila_HDS1380.RAST.CDS.2361

Genes: Candidatus_Borkfalki_ceftriaxoniphila_HDS1380.RAST.CDS.124, Candidatus_Borkfalki_ceftriaxoniphila_HDS1380.RAST.CDS.123, Candidatus_Borkfalki_ceftriaxoniphila_HDS1380.RAST.CDS.1059, Candidatus_Borkfalki_ceftriaxoniphila_HDS1380.RAST.CDS.1056, Candidatus_Borkfalki_ceftriaxoniphila_HDS1380.RAST.CDS.1058, Candidatus_Borkfalki_ceftriaxoniphila_HDS1380.RAST.CDS.907, Candidatus_Borkfalki_ceftriaxoniphila_HDS1380.RAST.CDS.910, Candidatus_Borkfalki_ceftriaxoniphila_HDS1380.RAST.CDS.442, Candidatus_Borkfalki_ceftriaxoniphila_HDS1380.RAST.CDS.1402, Candidatus_Borkfalki_ceftriaxoniphila_HDS1380.RAST.CDS.2269, Candidatus_Borkfalki_ceftriaxoniphila_HDS1380.RAST.CDS.1941, Candidatus_Borkfalki_ceftriaxoniphila_HDS1380.RAST.CDS.125, Candidatus_Borkfalki_ceftriaxoniphila_HDS1380.RAST.CDS.2361